Vitamin B12 metabolism in Proteus vulgaris NCTC13145
Subsystem of AGORA2 Proteus vulgaris NCTC13145, a genome-scale metabolic model of Proteus vulgaris NCTC13145, version 2.01. It holds 11 reactions and 5 genes.
Reactions are grouped by the subsystem they have in other AGORA2 strains.

reaction | equation | compartment | EC | gene rule | PMID
CBIAT: Cobinamide adenyltransferase | ATP + Cobinamide + H+ ⇌ Adenosyl cobinamide + triphosphate(5-) | cytoplasm | 2.5.1.17 | Proteus_vulgaris_NCTC13145__.RAST.CDS.3904 | -
ADOCBIK: Adenosyl cobinamide kinase | Adenosyl cobinamide + ATP → Adenosyl cobinamide phosphate + ADP + H+ | cytoplasm | 2.7.1.156 | - | -
ACBIPGT: Adenosyl cobinamide phosphate guanyltransferase | Adenosyl cobinamide phosphate + GTP + H+ → Adenosine-GDP-cobinamide + Diphosphate | cytoplasm | 2.7.1.156 | - | -
ADOCBLS: Adenosylcobalamin 5-phosphate synthase | Adenosine-GDP-cobinamide + N1-(alpha-D-ribosyl)-5,6-dimethylbenzimidazole → Adenosylcobalamin + GMP + H+ | cytoplasm | 3.1.3.73 | - | -
CPPPGO2: Oxygen Independent coproporphyrinogen-III oxidase | 2 S-Adenosyl-L-methionine + Coproporphyrinogen III → 2 CO2 + 2 5-Deoxyadenosine + 2 L-methionine + Protoporphyrinogen IX | cytoplasm | 1.3.99.22 | Proteus_vulgaris_NCTC13145__.RAST.CDS.1492 | -
PPPGO3: protoporphyrinogen oxidase (anaerobic) | 3 Fumarate + Protoporphyrinogen IX → Protoporphyrin + 3 Succinate | cytoplasm | 1.3.3.4 | Proteus_vulgaris_NCTC13145__.RAST.CDS.2214 | -
CYRDAAT: cob(I)yrinic acid a,c-diamide adenosyltransferase | ATP + Cob(I)yrinate a,c diamide + H+ → Adenosyl cobyrinate diamide + triphosphate(5-) | cytoplasm | 2.5.1.17 | Proteus_vulgaris_NCTC13145__.RAST.CDS.3904 | -
RZ5PP: alpha-ribazole 5-phosphate phosphatase | N1-(5-Phospho-alpha-D-ribosyl)-5,6-dimethylbenzimidazole + H2O → phosphate + N1-(alpha-D-ribosyl)-5,6-dimethylbenzimidazole | cytoplasm | 3.1.3.- | - | -
SHCHF: sirohydrochlorin ferrochelatase | Fe2+ + sirohydrochlorin → 3 H+ + Siroheme | cytoplasm | 2.1.1.107, 1.3.1.76, 4.99.1.4 | Proteus_vulgaris_NCTC13145__.RAST.CDS.3539 or Proteus_vulgaris_NCTC13145__.RAST.CDS.931 | -
UPP3MT3: S adenosyl L methionine uroporphyrinogen III C methyltransferase | S-Adenosyl-L-methionine + Uroporphyrinogen III ⇌ S-Adenosyl-L-homocysteine + H+ + Precorrin 1 | cytoplasm | - | Proteus_vulgaris_NCTC13145__.RAST.CDS.931 or Proteus_vulgaris_NCTC13145__.RAST.CDS.3539 | -
P1CM: S adenosyl L methionine precorrin 1 C methyltransferase | S-Adenosyl-L-methionine + Precorrin 1 ⇌ S-Adenosyl-L-homocysteine + dihydrosirohydrochlorin | cytoplasm | - | Proteus_vulgaris_NCTC13145__.RAST.CDS.931 or Proteus_vulgaris_NCTC13145__.RAST.CDS.3539 | -